S-adenosyl-L-methionine biosynthesis in Senegalia massiliensis

Class: Amino-acid biosynthesis. Proteins placed by automatic annotation (unreviewed entries).

Sub-pathway: S-adenosyl-L-methionine from L-methionine
Step 1 of 1: methionine adenosyltransferase (EC 2.5.1.6). Genes: metK (D3Z33_11030, A0A845R1T5)
  L-methionine + ATP + H2O = S-adenosyl-L-methionine + phosphate + diphosphate [RHEA:21080]
